A KEGG organism pathway
Organism: Oreochromis niloticus (Nile tilapia) (Eukaryotes > Animals > Fishes > other Teleostei)
Derived from the reference map by orthology, which does not show that the pathway is active here.

## Reaction sequence 1
1) Pyruvate + Thiamin diphosphate => 2-(alpha-Hydroxyethyl)thiamine diphosphate. Pyruvate + Thiamin diphosphate <=> 2-(alpha-Hydroxyethyl)thiamine diphosphate + CO2 (R00014, EC 1.2.4.1). Catalysed by pyruvate dehydrogenase E1 component subunit alpha: pdha1 (100691217), 100705761, pdha1a (100709338); pyruvate dehydrogenase E1 component subunit beta: pdhb (100705334).
2) 2-(alpha-Hydroxyethyl)thiamine diphosphate + Enzyme N6-(lipoyl)lysine <=> [Dihydrolipoyllysine-residue acetyltransferase] S-acetyldihydrolipoyllysine + Thiamin diphosphate (R03270, EC 1.2.4.1). Catalysed by pyruvate dehydrogenase E1 component subunit alpha: pdha1, 100705761, pdha1a; pyruvate dehydrogenase E1 component subunit beta: pdhb.
3) [Dihydrolipoyllysine-residue acetyltransferase] S-acetyldihydrolipoyllysine => Acetyl-CoA + Enzyme N6-(dihydrolipoyl)lysine. Acetyl-CoA + Enzyme N6-(dihydrolipoyl)lysine <=> CoA + [Dihydrolipoyllysine-residue acetyltransferase] S-acetyldihydrolipoyllysine (R02569, EC 2.3.1.12). Catalysed by pyruvate dehydrogenase E2 component (dihydrolipoyllysine-residue acetyltransferase): dlat (100710143).
  Alternative to steps 1-3: Pyruvate => Acetyl-CoA. Pyruvate + CoA + NAD+ <=> Acetyl-CoA + CO2 + NADH + H+ (R00209, EC 1.2.1.104). Catalysed by pyruvate dehydrogenase E1 component subunit alpha: pdha1, 100705761, pdha1a; pyruvate dehydrogenase E1 component subunit beta: pdhb; dihydrolipoyl dehydrogenase: dld (100705559); pyruvate dehydrogenase E2 component (dihydrolipoyllysine-residue acetyltransferase): dlat.
4) Enzyme N6-(dihydrolipoyl)lysine <=> Enzyme N6-(lipoyl)lysine. Enzyme N6-(dihydrolipoyl)lysine + NAD+ <=> Enzyme N6-(lipoyl)lysine + NADH + H+ (R07618, EC 1.8.1.4). Catalysed by dihydrolipoyl dehydrogenase: dld.

## Reaction sequence 2
1) Glycine + Lipoylprotein <=> [Protein]-S8-aminomethyldihydrolipoyllysine + CO2 (R03425, EC 1.4.4.2). Catalysed by glycine cleavage system P protein (glycine dehydrogenase): gldc (100692106).
2) [Protein]-S8-aminomethyldihydrolipoyllysine + Tetrahydrofolate <=> Dihydrolipoylprotein + 5,10-Methylenetetrahydrofolate + Ammonia (R04125, EC 2.1.2.10). Catalysed by glycine cleavage system T protein (aminomethyltransferase): amt (100709695).
3) Dihydrolipoylprotein <=> Lipoylprotein. Dihydrolipoylprotein + NAD+ <=> Lipoylprotein + NADH + H+ (R03815, EC 1.8.1.4). Catalysed by dihydrolipoyl dehydrogenase: dld.
4) From the substrate of step 2: Glycine + Tetrahydrofolate => Ammonia + 5,10-Methylenetetrahydrofolate. Glycine + Tetrahydrofolate + NAD+ <=> 5,10-Methylenetetrahydrofolate + Ammonia + CO2 + NADH + H+ (R01221, EC 1.4.1.27). Catalysed by glycine cleavage system P protein (glycine dehydrogenase): gldc; dihydrolipoyl dehydrogenase: dld; glycine cleavage system T protein (aminomethyltransferase): amt; glycine cleavage system H protein: 100702337, gcshb (100712533).

## Reaction sequence 3
1) Octanoyl-[acp] => [Glycine cleavage system H]-N6-octanoyl-L-lysine. Octanoyl-[acp] + Glycine cleavage system H <=> [Glycine cleavage system H]-N6-octanoyl-L-lysine + Acyl-carrier protein (R12428, EC 2.3.1.181). Catalysed by lipoyl(octanoyl) transferase 2: lipt2 (100709828).
2) [Glycine cleavage system H]-N6-octanoyl-L-lysine => Dihydrolipoylprotein. [Glycine cleavage system H]-N6-octanoyl-L-lysine + [Fe-S] cluster scaffold protein carrying a [4Fe-4S]2+ cluster + 2 S-Adenosyl-L-methionine + 2 Reduced [2Fe-2S] ferredoxin + 8 H+ <=> Dihydrolipoylprotein + [Fe-S] cluster scaffold protein + 2 Hydrogen sulfide + 4 Fe2+ + 2 L-Methionine + 2 5'-Deoxyadenosine + 2 Oxidized [2Fe-2S] ferredoxin (R12424, EC 2.8.1.8). Catalysed by lipoyl synthase: lias (100703736).
3) Dihydrolipoylprotein => Enzyme N6-(dihydrolipoyl)lysine. Dihydrolipoylprotein + Lipoyl-carrier protein E2 <=> Glycine cleavage system H + Enzyme N6-(dihydrolipoyl)lysine (R12432, EC 2.3.1.204). Catalysed by lipoyltransferase 1: lipt1 (100707494).

## Reaction sequence 4
1) Octanoyl-[acp] => [Lipoyl-carrier protein E2]-N6-octanoyl-L-lysine. Octanoyl-[acp] + Lipoyl-carrier protein E2 <=> [Lipoyl-carrier protein E2]-N6-octanoyl-L-lysine + Acyl-carrier protein (R12427, EC 2.3.1.181). Catalysed by lipoyltransferase 1: lipt1.
2) [Lipoyl-carrier protein E2]-N6-octanoyl-L-lysine => Enzyme N6-(dihydrolipoyl)lysine. [Lipoyl-carrier protein E2]-N6-octanoyl-L-lysine + [Fe-S] cluster scaffold protein carrying a [4Fe-4S]2+ cluster + 2 S-Adenosyl-L-methionine + 2 Reduced [2Fe-2S] ferredoxin + 8 H+ <=> Enzyme N6-(dihydrolipoyl)lysine + [Fe-S] cluster scaffold protein + 2 Hydrogen sulfide + 4 Fe2+ + 2 L-Methionine + 2 5'-Deoxyadenosine + 2 Oxidized [2Fe-2S] ferredoxin (R12423, EC 2.8.1.8). Catalysed by lipoyl synthase: lias.
3) From the substrate of step 1: Octanoyl-[acp] => [Glycine cleavage system H]-N6-octanoyl-L-lysine. Reaction R12428 (lipt2), as in step 1 of reaction sequence 3.
4) [Glycine cleavage system H]-N6-octanoyl-L-lysine => Dihydrolipoylprotein. Reaction R12424 (lias), as in step 2 of reaction sequence 3.

## Further reactions
  Links Enzyme N6-(dihydrolipoyl)lysine + 2-Methylpropanoyl-CoA and [Dihydrolipoyllysine-residue (2-methylpropanoyl)transferase] S-(2-methylpropanoyl)dihydrolipoyllysine. 2-Methylpropanoyl-CoA + Enzyme N6-(dihydrolipoyl)lysine <=> CoA + [Dihydrolipoyllysine-residue (2-methylpropanoyl)transferase] S-(2-methylpropanoyl)dihydrolipoyllysine (R02662, EC 2.3.1.168). Catalysed by 2-oxoisovalerate dehydrogenase E2 component (dihydrolipoyl transacylase): dbt (100691740).
  Links Enzyme N6-(dihydrolipoyl)lysine + (S)-2-Methylbutanoyl-CoA and [Dihydrolipoyllysine-residue (2-methylpropanoyl)transferase] S-(2-methylbutanoyl)dihydrolipoyllysine. (S)-2-Methylbutanoyl-CoA + Enzyme N6-(dihydrolipoyl)lysine <=> CoA + [Dihydrolipoyllysine-residue (2-methylpropanoyl)transferase] S-(2-methylbutanoyl)dihydrolipoyllysine (R03174, EC 2.3.1.168). Catalysed by 2-oxoisovalerate dehydrogenase E2 component (dihydrolipoyl transacylase): dbt.
  Links Enzyme N6-(dihydrolipoyl)lysine + 3-Methylbutanoyl-CoA and [Dihydrolipoyllysine-residue (2-methylpropanoyl)transferase] S-(3-methylbutanoyl)dihydrolipoyllysine. 3-Methylbutanoyl-CoA + Enzyme N6-(dihydrolipoyl)lysine <=> CoA + [Dihydrolipoyllysine-residue (2-methylpropanoyl)transferase] S-(3-methylbutanoyl)dihydrolipoyllysine (R04097, EC 2.3.1.168). Catalysed by 2-oxoisovalerate dehydrogenase E2 component (dihydrolipoyl transacylase): dbt.
  2-Oxoglutarate + Thiamin diphosphate => 3-Carboxy-1-hydroxypropyl-ThPP. 2-Oxoglutarate + Thiamin diphosphate <=> 3-Carboxy-1-hydroxypropyl-ThPP + CO2 (R00621, EC 1.2.4.2). Catalysed by 2-oxoglutarate dehydrogenase E1 component: ogdhl (100689946), ogdha (100702933), ogdhb (100708951).
  3-Carboxy-1-hydroxypropyl-ThPP + Enzyme N6-(lipoyl)lysine <=> [Dihydrolipoyllysine-residue succinyltransferase] S-succinyldihydrolipoyllysine + Thiamin diphosphate (R03316, EC 1.2.4.2). Catalysed by 2-oxoglutarate dehydrogenase E1 component: ogdhl, ogdha, ogdhb.
  Links Thiamin diphosphate + 3-Methyl-2-oxobutanoic acid and 2-Methyl-1-hydroxypropyl-ThPP. 3-Methyl-2-oxobutanoic acid + Thiamin diphosphate <=> 2-Methyl-1-hydroxypropyl-ThPP + CO2 (R07599, EC 1.2.4.4). Catalysed by 2-oxoisovalerate dehydrogenase E1 component subunit alpha: bckdha (100706080); 2-oxoisovalerate dehydrogenase E1 component subunit beta: bckdhb (100693722).
  Links 2-Methyl-1-hydroxypropyl-ThPP + Enzyme N6-(lipoyl)lysine and Thiamin diphosphate + [Dihydrolipoyllysine-residue (2-methylpropanoyl)transferase] S-(2-methylpropanoyl)dihydrolipoyllysine. 2-Methyl-1-hydroxypropyl-ThPP + Enzyme N6-(lipoyl)lysine <=> [Dihydrolipoyllysine-residue (2-methylpropanoyl)transferase] S-(2-methylpropanoyl)dihydrolipoyllysine + Thiamin diphosphate (R07600, EC 1.2.4.4). Catalysed by 2-oxoisovalerate dehydrogenase E1 component subunit alpha: bckdha; 2-oxoisovalerate dehydrogenase E1 component subunit beta: bckdhb.
  Links Thiamin diphosphate + 4-Methyl-2-oxopentanoate and 3-Methyl-1-hydroxybutyl-ThPP. 4-Methyl-2-oxopentanoate + Thiamin diphosphate <=> 3-Methyl-1-hydroxybutyl-ThPP + CO2 (R07601, EC 1.2.4.4). Catalysed by 2-oxoisovalerate dehydrogenase E1 component subunit alpha: bckdha; 2-oxoisovalerate dehydrogenase E1 component subunit beta: bckdhb.
  Links 3-Methyl-1-hydroxybutyl-ThPP + Enzyme N6-(lipoyl)lysine and Thiamin diphosphate + [Dihydrolipoyllysine-residue (2-methylpropanoyl)transferase] S-(3-methylbutanoyl)dihydrolipoyllysine. 3-Methyl-1-hydroxybutyl-ThPP + Enzyme N6-(lipoyl)lysine <=> [Dihydrolipoyllysine-residue (2-methylpropanoyl)transferase] S-(3-methylbutanoyl)dihydrolipoyllysine + Thiamin diphosphate (R07602, EC 1.2.4.4). Catalysed by 2-oxoisovalerate dehydrogenase E1 component subunit alpha: bckdha; 2-oxoisovalerate dehydrogenase E1 component subunit beta: bckdhb.
  Links Thiamin diphosphate + (S)-3-Methyl-2-oxopentanoic acid and 2-Methyl-1-hydroxybutyl-ThPP. (S)-3-Methyl-2-oxopentanoic acid + Thiamin diphosphate <=> 2-Methyl-1-hydroxybutyl-ThPP + CO2 (R07603, EC 1.2.4.4). Catalysed by 2-oxoisovalerate dehydrogenase E1 component subunit alpha: bckdha; 2-oxoisovalerate dehydrogenase E1 component subunit beta: bckdhb.
  Links 2-Methyl-1-hydroxybutyl-ThPP + Enzyme N6-(lipoyl)lysine and Thiamin diphosphate + [Dihydrolipoyllysine-residue (2-methylpropanoyl)transferase] S-(2-methylbutanoyl)dihydrolipoyllysine. 2-Methyl-1-hydroxybutyl-ThPP + Enzyme N6-(lipoyl)lysine <=> [Dihydrolipoyllysine-residue (2-methylpropanoyl)transferase] S-(2-methylbutanoyl)dihydrolipoyllysine + Thiamin diphosphate (R07604, EC 1.2.4.4). Catalysed by 2-oxoisovalerate dehydrogenase E1 component subunit alpha: bckdha; 2-oxoisovalerate dehydrogenase E1 component subunit beta: bckdhb.
  Thiamin diphosphate + 2-Oxoadipate => 4-Carboxy-1-hydroxybutyryl-ThPP. 2-Oxoadipate + Thiamin diphosphate <=> 4-Carboxy-1-hydroxybutyryl-ThPP + CO2 (R13166, EC 1.2.4.-). Catalysed by 2-oxoadipate dehydrogenase E1 component: dhtkd1 (100705674).
  4-Carboxy-1-hydroxybutyryl-ThPP + Enzyme N6-(lipoyl)lysine <=> [Dihydrolipoyllysine-residue succinyltransferase] S-glutaryldihydrolipoyllysine + Thiamin diphosphate (R13167, EC 1.2.4.-). Catalysed by 2-oxoadipate dehydrogenase E1 component: dhtkd1.
  [Dihydrolipoyllysine-residue succinyltransferase] S-glutaryldihydrolipoyllysine => Enzyme N6-(dihydrolipoyl)lysine + Glutaryl-CoA. Glutaryl-CoA + Enzyme N6-(dihydrolipoyl)lysine <=> CoA + [Dihydrolipoyllysine-residue succinyltransferase] S-glutaryldihydrolipoyllysine (R02571, EC 2.3.1.61). Catalysed by 2-oxoglutarate dehydrogenase E2 component (dihydrolipoamide succinyltransferase): 100689795, dlst (100689951).
  [Dihydrolipoyllysine-residue succinyltransferase] S-succinyldihydrolipoyllysine => Succinyl-CoA + Enzyme N6-(dihydrolipoyl)lysine. Succinyl-CoA + Enzyme N6-(dihydrolipoyl)lysine <=> CoA + [Dihydrolipoyllysine-residue succinyltransferase] S-succinyldihydrolipoyllysine (R02570, EC 2.3.1.61). Catalysed by 2-oxoglutarate dehydrogenase E2 component (dihydrolipoamide succinyltransferase): 100689795, dlst.
  Lipoyl-AMP => Enzyme N6-(lipoyl)lysine. Lipoyl-AMP + Lipoyl-carrier protein E2 <=> Enzyme N6-(lipoyl)lysine + AMP (R12450). Catalysed by lipoyltransferase 1: lipt1.

Name of this pathway: Lipoic acid metabolism - Oreochromis niloticus (Nile tilapia)
KEGG pathway onl00785
Class: Metabolism > Metabolism of cofactors and vitamins

## Modules complete in this genome
  Glycine cleavage system (M00621)
  Pyruvate oxidation, pyruvate => acetyl-CoA (M00307)
  Lipoic acid biosynthesis, eukaryotes, octanoyl-ACP => dihydrolipoyl-H (M00882)
  Lipoic acid biosynthesis, animals and bacteria, octanoyl-ACP => dihydrolipoyl-H => dihydrolipoyl-E2 (M00883)
